Organism: Elaeis guineensis
Source: MapMan bin assignment (PLAZA 5.0)

Genes assigned to this bin (1):
- p5.00_sc00006_p0165

MapMan bin: Vesicle trafficking > post-Golgi trafficking > vesicle tethering > HOPS/CORVET tethering complexes > CORVET-specific component VPS3
Identifier: 22.3.4.9.7
Parent bin: Vesicle trafficking > post-Golgi trafficking > vesicle tethering > HOPS/CORVET tethering complexes
